Organism: Amborella trichopoda. Proteins placed by automatic annotation (unreviewed entries).

Other members. Genes: AMTR_s00033p00073720 (U5CM42), AMTR_s00025p00229310 (W1PRG5)

Pathway: sucrose metabolism (glycan biosynthesis) in Amborella trichopoda.
